Peroxisome - Qiania dongpingensis
KEGG pathway qdo04146
Organism: Qiania dongpingensis (Prokaryotes > Bacteria > Clostridia > Qiania)
Projected from a reference pathway through KEGG orthologs, so not all of it need apply to this organism.
Class: Cellular Processes > Transport and catabolism

## Genes
  H9Q78_06440: AMP-binding protein [K01897; EC 6.2.1.3]
  H9Q78_03265: NUDIX domain-containing protein [K03426; EC 3.6.1.22]
  H9Q78_14175: NADP-dependent isocitrate dehydrogenase [K00031; EC 1.1.1.42]
  H9Q78_12915: catalase [K03781; EC 1.11.1.6]
  H9Q78_11655: superoxide dismutase family protein [K04565; EC 1.15.1.1]
